L-proline biosynthesis in Aphanomyces euteiches

Class: Amino-acid biosynthesis. Proteins placed by automatic annotation (unreviewed entries).

Sub-pathway: L-glutamate 5-semialdehyde from L-glutamate
Step 2 of 2: glutamate-5-semialdehyde dehydrogenase (EC 1.2.1.41); glutamate 5-kinase (EC 2.7.2.11). Genes: Ae201684_010000 (A0A6G0WZZ7)
  L-glutamate 5-semialdehyde + phosphate + NADP(+) = L-glutamyl 5-phosphate + NADPH + H(+) [RHEA:19541]
  L-glutamate + ATP = L-glutamyl 5-phosphate + ADP [RHEA:14877]

Sub-pathway: L-glutamate 5-semialdehyde from L-ornithine
Step 1 of 1: ornithine aminotransferase (EC 2.6.1.13). Genes: Ae201684_018942 (A0A6G0W429)
  a 2-oxocarboxylate + L-ornithine = L-glutamate 5-semialdehyde + an L-alpha-amino acid [RHEA:13877]
  L-ornithine + 2-oxoglutarate = L-glutamate 5-semialdehyde + L-glutamate [RHEA:25160]
